Pathway: Alanine, aspartate and glutamate metabolism - Atlantibacter subterraneus
KEGG pathway asub00250
Organism: Atlantibacter subterraneus (Prokaryotes > Bacteria > Enterobacteria > Atlantibacter)
Projected from a reference pathway through KEGG orthologs, so not all of it need apply to this organism.
Class: Metabolism > Amino acid metabolism

[GABA (gamma-Aminobutyrate) shunt (module M00027, partly present)]
1. L-Glutamate => 4-Aminobutanoate. Reaction R00261. No gene is listed for this step.
2. 4-Aminobutanoate <=> Succinate semialdehyde. 4-Aminobutanoate + 2-Oxoglutarate <=> Succinate semialdehyde + L-Glutamate (R01648, EC 2.6.1.19). Catalysed by 4-aminobutyrate aminotransferase: NLZ15_01275.
3. Succinate semialdehyde => Succinate. Succinate semialdehyde + NAD+ + H2O <=> Succinate + NADH + H+ (R00713, EC 1.2.1.16, 1.2.1.24). Catalysed by succinate-semialdehyde dehydrogenase / glutarate-semialdehyde dehydrogenase: NLZ15_02250; succinate-semialdehyde dehydrogenase: NLZ15_11330. Alternatively: Succinate semialdehyde + NADP+ + H2O <=> Succinate + NADPH + H+ (R00714, EC 1.2.1.16, 1.2.1.79). Catalysed by succinate-semialdehyde dehydrogenase / glutarate-semialdehyde dehydrogenase: NLZ15_02250; succinate-semialdehyde dehydrogenase: NLZ15_11330.

[Further reactions]
- L-Glutamate <=> Ammonia + 2-Oxoglutarate. L-Glutamate + NADP+ + H2O <=> 2-Oxoglutarate + Ammonia + NADPH + H+ (R00248, EC 1.4.1.13, 1.4.1.4). Catalysed by glutamate dehydrogenase (NADP+): gdhA (NLZ15_12260); glutamate synthase (NADPH) large chain: gltB (NLZ15_19740); glutamate synthase (NADPH) small chain: NLZ15_19745.
- L-Glutamine + 2-Oxoglutarate => L-Glutamate. 2 L-Glutamate + NADP+ <=> L-Glutamine + 2-Oxoglutarate + NADPH + H+ (R00114, EC 1.4.1.13). Catalysed by glutamate synthase (NADPH) large chain: gltB; glutamate synthase (NADPH) small chain: NLZ15_19745.
- L-Glutamate => L-Glutamine. ATP + L-Glutamate + Ammonia <=> ADP + Orthophosphate + L-Glutamine (R00253, EC 6.3.1.2). Catalysed by glutamine synthetase: glnA (NLZ15_22035).
- L-Glutamine => Ammonia + L-Glutamate. L-Glutamine + H2O <=> L-Glutamate + Ammonia (R00256, EC 3.5.1.2, 6.3.5.5). Catalysed by glutaminase: glsB (NLZ15_11320); carbamoyl-phosphate synthase large subunit: carB (NLZ15_03135); carbamoyl-phosphate synthase small subunit: carA (NLZ15_03130).
- L-Glutamine => Carbamoyl phosphate. 2 ATP + L-Glutamine + HCO3- + H2O <=> 2 ADP + Orthophosphate + L-Glutamate + Carbamoyl phosphate (R00575, EC 6.3.5.5). Catalysed by carbamoyl-phosphate synthase large subunit: carB; carbamoyl-phosphate synthase small subunit: carA.
- 2-Oxoglutaramate => 2-Oxoglutarate. 2-Oxoglutaramate + H2O <=> 2-Oxoglutarate + Ammonia (R00269, EC 3.5.1.3). Catalysed by omega-amidase: NLZ15_17735.
- L-Glutamine => D-Glucosamine 6-phosphate. L-Glutamine + D-Fructose 6-phosphate <=> L-Glutamate + D-Glucosamine 6-phosphate (R00768, EC 2.6.1.16). Catalysed by glutamine---fructose-6-phosphate transaminase (isomerizing): glmS (NLZ15_22255).
- L-Glutamine => 5-Phosphoribosylamine. 5-Phosphoribosylamine + Diphosphate + L-Glutamate <=> L-Glutamine + 5-Phospho-alpha-D-ribose 1-diphosphate + H2O (R01072, EC 2.4.2.14). Catalysed by amidophosphoribosyltransferase: purF (NLZ15_15495).
- (S)-1-Pyrroline-5-carboxylate <=> L-Glutamate. (S)-1-Pyrroline-5-carboxylate + NAD+ + 2 H2O <=> L-Glutamate + NADH + H+ (R00707, EC 1.2.1.88). Catalysed by RHH-type transcriptional regulator, proline utilization regulon repressor / proline dehydrogenase / delta 1-pyrroline-5-carboxylate dehydrogenase: putA (NLZ15_08375).
- (S)-1-Pyrroline-5-carboxylate <=> L-Glutamate. (S)-1-Pyrroline-5-carboxylate + NADP+ + 2 H2O <=> L-Glutamate + NADPH + H+ (R00708, EC 1.2.1.88). Catalysed by RHH-type transcriptional regulator, proline utilization regulon repressor / proline dehydrogenase / delta 1-pyrroline-5-carboxylate dehydrogenase: putA.
- L-Alanine <=> Pyruvate. L-Alanine + 2-Oxoglutarate <=> Pyruvate + L-Glutamate (R00258, EC 2.6.1.2). Catalysed by alanine-synthesizing transaminase: alaA (NLZ15_15370).
- 2-Oxosuccinamate => Oxaloacetate. 2-Oxosuccinamate + H2O <=> Oxaloacetate + Ammonia (R00348, EC 3.5.1.3). Catalysed by omega-amidase: NLZ15_17735.
- L-Aspartate <=> Oxaloacetate. L-Aspartate + 2-Oxoglutarate <=> Oxaloacetate + L-Glutamate (R00355, EC 2.6.1.1). Catalysed by aspartate aminotransferase: aspC (NLZ15_13745).
- L-Aspartate => Oxaloacetate. L-Aspartate + H2O + Oxygen <=> Oxaloacetate + Ammonia + Hydrogen peroxide (R00357, EC 1.4.3.16). Catalysed by L-aspartate oxidase: nadB (NLZ15_05525).
- L-Aspartate => L-Asparagine. ATP + L-Aspartate + Ammonia <=> AMP + Diphosphate + L-Asparagine (R00483, EC 6.3.1.1). Catalysed by aspartate--ammonia ligase: asnA (NLZ15_22180).
- L-Asparagine => L-Aspartate. L-Asparagine + H2O <=> L-Aspartate + Ammonia (R00485, EC 3.5.1.1). Catalysed by L-asparaginase: ansB (NLZ15_04570), ansA (NLZ15_12285); L-asparaginase / beta-aspartyl-peptidase: iaaA (NLZ15_14205).
- L-Aspartate => Fumarate. L-Aspartate <=> Fumarate + Ammonia (R00490, EC 4.3.1.1). Catalysed by aspartate ammonia-lyase: aspA (NLZ15_20230).
- L-Aspartate <=> L-Asparagine. ATP + L-Aspartate + L-Glutamine + H2O <=> AMP + Diphosphate + L-Asparagine + L-Glutamate (R00578, EC 6.3.5.4). Catalysed by asparagine synthase (glutamine-hydrolysing): asnB (NLZ15_06995).
- L-Aspartate => N6-(1,2-Dicarboxyethyl)-AMP. GTP + IMP + L-Aspartate <=> GDP + Orthophosphate + N6-(1,2-Dicarboxyethyl)-AMP (R01135, EC 6.3.4.4). Catalysed by adenylosuccinate synthase: NLZ15_19985.
- N6-(1,2-Dicarboxyethyl)-AMP => Fumarate. N6-(1,2-Dicarboxyethyl)-AMP <=> Fumarate + AMP (R01083, EC 4.3.2.2). Catalysed by adenylosuccinate lyase: purB (NLZ15_12455).
- L-Aspartate => N-Carbamoyl-L-aspartate. Carbamoyl phosphate + L-Aspartate <=> Orthophosphate + N-Carbamoyl-L-aspartate (R01397, EC 2.1.3.2). Catalysed by aspartate carbamoyltransferase catalytic subunit: pyrB (NLZ15_02450); aspartate carbamoyltransferase regulatory subunit: pyrI (NLZ15_02445).
- L-Aspartate => N-(L-Arginino)succinate. ATP + L-Citrulline + L-Aspartate <=> AMP + Diphosphate + N-(L-Arginino)succinate (R01954, EC 6.3.4.5). Catalysed by argininosuccinate synthase: NLZ15_21505.
- N-(L-Arginino)succinate => Fumarate. N-(L-Arginino)succinate <=> Fumarate + L-Arginine (R01086, EC 4.3.2.1). Catalysed by argininosuccinate lyase: argH (NLZ15_21500).
